A KEGG organism pathway
Organism: Mycolicibacterium hassiacum (Prokaryotes > Bacteria > Actinomycetota > Mycolicibacterium)
Projected from a reference pathway through KEGG orthologs, so not all of it need apply to this organism.

[Reactions]
- Perillyl aldehyde => Perillic acid. Perillyl aldehyde + H2O + NAD+ <=> Perillic acid + NADH + H+ (R06366, EC 1.2.1.3). Catalysed by aldehyde dehydrogenase (NAD+): geoB_1 (MHAS_00657), aldA_1 (MHAS_00723), MHAS_00765, MHAS_01019, ald_1 (MHAS_01051), ald_3 (MHAS_02468), ald_4 (MHAS_02529), geoB_3 (MHAS_03009), aldA_2 (MHAS_03015), betB (MHAS_03050), ald_5 (MHAS_03062), geoB_4 (MHAS_03122), ald_6 (MHAS_03168), ald_7 (MHAS_03431), MHAS_03643, geoB_5 (MHAS_04074), calB_2 (MHAS_04151), geoB_6 (MHAS_04563), MHAS_04974.
- Limonene-1,2-epoxide => Limonene-1,2-diol. Limonene-1,2-epoxide + H2O <=> Limonene-1,2-diol (R05784, EC 3.3.2.8). Catalysed by limonene-1,2-epoxide hydrolase: ephG (MHAS_02378).
- (4S)-Limonene-1,2-epoxide => (1R,2R,4S)-Limonene-1,2-diol. (4S)-Limonene-1,2-epoxide + H2O <=> (1R,2R,4S)-Limonene-1,2-diol (R09387, EC 3.3.2.8). Catalysed by limonene-1,2-epoxide hydrolase: ephG.

Name of this pathway: Limonene and pinene degradation - Mycolicibacterium hassiacum
KEGG pathway mhas00903
Class: Metabolism > Metabolism of terpenoids and polyketides
